PpGpp biosynthesis in Aeromicrobium terrae

Class: Purine metabolism. Proteins placed by automatic annotation (unreviewed entries).

Sub-pathway: ppGpp from GTP
Step 1 of 2: GTP diphosphokinase (EC 2.7.6.5). Genes: FHP06_01605 (A0A5C8NQ29)
  GTP + ATP = guanosine 3'-diphosphate 5'-triphosphate + AMP [RHEA:22088]
